Organism: Zea mays CML322
Source: MaizeGDB_E2P2_CML322 E2P2 pathway table (computationally predicted pathway/genome database)

Steps:
1. an oxidized thioredoxin + NADPH + H+ => a reduced thioredoxin + NADP+ (EC 1.8.1.9)
   enzyme: thioredoxin-disulfide reductase (NADPH), encoded by Zm00025ab004760, Zm00025ab066290, Zm00025ab080010, Zm00025ab087330, Zm00025ab136160, Zm00025ab136180, Zm00025ab181760, Zm00025ab209720, Zm00025ab218710, Zm00025ab251780, Zm00025ab257670, Zm00025ab263060, Zm00025ab292520, Zm00025ab311030, Zm00025ab342080, Zm00025ab404080, Zm00025ab406020, Zm00025ab439990, Zm00025ab441690
   follows step 2
2. a reduced thioredoxin + an oxidized electron carrier => an oxidized thioredoxin + a reduced two electron carrier
   no enzyme is linked to this step in the database

Genes (19): Zm00025ab004760, Zm00025ab066290, Zm00025ab080010, Zm00025ab087330, Zm00025ab136160, Zm00025ab136180, Zm00025ab181760, Zm00025ab209720, Zm00025ab218710, Zm00025ab251780, Zm00025ab257670, Zm00025ab263060, Zm00025ab292520, Zm00025ab311030, Zm00025ab342080, Zm00025ab404080, Zm00025ab406020, Zm00025ab439990, Zm00025ab441690

The pathway described above is: thioredoxin pathway

Identifier: THIOREDOX-PWY
Pathway class: Reductant Biosynthesis
Evidence in the reference record: experimental

Summary (from the reference record of this pathway):
General background: Thioredoxins are ubiquitous small proteins, i.e. thiol:disulfide oxidoreductases, which contain a reactive disulfide bridge. Therefore reduced thioredoxins have the ability to regulate a vast number of physiological functions by reducing disulfide bridges on target proteins. The so oxidized thiredoxins are then reduced back by thioredoxin reductases; the cyclic process referred to as thioredoxin system [PMID 15012197]. Thioredoxins are found in different cellular components such as cytosol (TRXh), mitochondria and chloroplasts (TRXm, f, x and y). Those thioredoxins are reduced by different electron donor systems; the chloroplastic thioredoxins using ferredoxin and the cytosolic/mitochondrial thioredoxins NADPH as electron source [PMID 15642341]. About the pathway: Two genes (NTRA, NTRB) encoding cytosolic and mitochondrial isoforms of thioredoxin disulfide reductase have been identified and partially characterized in Arabidopsis thaliana [PMID 8308900]. Using knock-out mutants of Arabidopsis the two genes have been shown to both express two splice variants each, encoding for cytosolic and mitochondrial isoforms. The results indicate that NTRA codes mainly for the cytosolic isoform and NTRB represents the major mitochondrial form [PMID 8308900] [PMID 15642341]. Recently a third isoform NTRC has been identified in rice which counterpart in Arabidopsis thaliana appears to be involved in plant protection against oxidative stress [PMID 15292215].
